Nutrient uptake > metal homeostasis > iron > regulation
Citrus clementina, MapMan bin assignment (PLAZA 5.0)

Identifier: 25.4.2.1
Parent bin: Nutrient uptake > metal homeostasis > iron
Child terms with annotated genes: Nutrient uptake > metal homeostasis > iron > regulation > iron-binding sensor (HRZ/BRUTUS) (2); Nutrient uptake > metal homeostasis > iron > regulation > signal transduction factor (PRI1) (4); Nutrient uptake > metal homeostasis > iron > regulation > IRT1-ubiquitin ligase (IDF1) (2); Nutrient uptake > metal homeostasis > iron > regulation > iron homeostasis regulator (POPEYE) (2); Nutrient uptake > metal homeostasis > iron > regulation > iron uptake regulator (FIT) (3); Nutrient uptake > metal homeostasis > iron > regulation > bHLH-Ib-class iron/copper homeostasis regulator (2); Nutrient uptake > metal homeostasis > iron > regulation > bHLH-IVa-class iron homeostasis regulator (4)

Nutrient uptake > metal homeostasis > iron > regulation > iron-binding sensor (HRZ/BRUTUS) (2):
- LOC18046129 (zinc finger protein BRUTUS)
- LOC18050818 (zinc finger protein BRUTUS)

Nutrient uptake > metal homeostasis > iron > regulation > signal transduction factor (PRI1) (4):
LOC18054594, LOC18033286, LOC18053110, LOC18051770

Nutrient uptake > metal homeostasis > iron > regulation > IRT1-ubiquitin ligase (IDF1) (2):
- LOC18046091 (RING-H2 finger protein ATL56)
- LOC18055347 (RING-H2 finger protein ATL56)

Nutrient uptake > metal homeostasis > iron > regulation > iron homeostasis regulator (POPEYE) (2):
LOC18035425, LOC18048120

Nutrient uptake > metal homeostasis > iron > regulation > iron uptake regulator (FIT) (3):
LOC18033887 LOC18034333 LOC18034799

Nutrient uptake > metal homeostasis > iron > regulation > bHLH-Ib-class iron/copper homeostasis regulator (2):
LOC18033443, LOC18042029

Nutrient uptake > metal homeostasis > iron > regulation > bHLH-IVa-class iron homeostasis regulator (4):
LOC18033790 LOC18037615 LOC18037691 LOC18046464
